EMBL GEMs Pediococcus cellicola DSM 17757: Membrane Metabolism
Organism: Pediococcus cellicola DSM 17757
9 reactions.
The model file names no subsystems; reactions are grouped by the subsystem or pathway that their identifiers have in BiGG, VMH, KEGG or MetaCyc, so a group may be only a fragment of its pathway.

- 3 H+ + (S)-Methylmalonyl-CoA + 2 NADPH + Arachidic acid → CO2 + CoA + H2O + 2 NADP+ + Methyl behenic acid in the cytosol. FASm220, no gene assigned.
- 3 H+ + (S)-Methylmalonyl-CoA + 2 NADPH + Methyl behenic acid → CO2 + CoA + H2O + 2 NADP+ + Dimethyl lignoceric acid in the cytosol. FASm240, no gene assigned.
- 3 H+ + (S)-Methylmalonyl-CoA + 2 NADPH + Dimethyl lignoceric acid → CO2 + CoA + H2O + 2 NADP+ + Tri-methyl hexacosanoate in the cytosol. FASm260, no gene assigned.
- 3 H+ + (S)-Methylmalonyl-CoA + 2 NADPH + Tri-methyl hexacosanoate → CO2 + CoA + H2O + 2 NADP+ + Tetra-methyl octacosanoate in the cytosol. FASm280, no gene assigned.
- 2 H+ + 2 Tetra-methyl octacosanoate + Phthiocerol A → 2 H2O + Phthiocerol dimycocerosate A (Mtb) in the cytosol. PDIMAS, no gene assigned.
- 14 H+ + 2 Malonyl-CoA + 2 (S)-Methylmalonyl-CoA + 10 NADPH + Eicosanoyl-ACP (n-C20:0) → 2 CO2 + 4 CoA + 5 H2O + 10 NADP+ + Phthiocerol precursor bound ACP in the cytosol. PREPTHS, no gene assigned.
- H2O + Phthiocerol precursor bound ACP → Acyl carrier protein + H+ + Phthiocerol precursor in the cytosol. PREPHACPH, no gene assigned.
- H+ + Phthiocerol precursor → CO2 + Phthiodolone in the cytosol. PHTHDLS, no gene assigned.
- S-Adenosyl-L-methionine + NADPH + Phthiodolone → S-Adenosyl-L-homocysteine + NADP+ + Phthiocerol A in the cytosol. PHTHS, no gene assigned.